# leptin system pathway

Organism: Heterocephalus glaber
Source: Rat Genome Database Pathway Ontology annotations
Evidence codes: ISO sequence orthology

Leptin acts on two populations of hypothalamic neurons that express orexigenic (feeding inducing) and anorexigenic genes, respectively. Leptin reduces the expression of genes from the former and enhances the expression of genes from the latter neurons. The leptin mediated response acts primarily via Jak-dependent activation of STAT.

Genes annotated directly (10):
- Irs1 (insulin receptor substrate 1): ISO PMID:15316008
- Irs2 (insulin receptor substrate 2): ISO PMID:15316008
- Jak2 (Janus kinase 2): ISO PMID:15316008; ISO PMID:17010638
- Lep (leptin): ISO PMID:11102451; ISO PMID:12079865; ISO PMID:17010638
- Lepr (leptin receptor): ISO PMID:11102451; ISO PMID:12079865; ISO PMID:17010638
- Ptpn1 (protein tyrosine phosphatase non-receptor type 1): ISO PMID:15821101
- Ptpn11 (protein tyrosine phosphatase non-receptor type 11): ISO PMID:17872473
- Sh2b1 (SH2B adaptor protein 1): ISO PMID:15316008
- Socs3 (suppressor of cytokine signaling 3): ISO PMID:17010638
- Stat3 (signal transducer and activator of transcription 3): ISO PMID:17010638

Further genes annotated to more specific terms (1):
- Insr (insulin receptor)

Identifier: PW:0000363
Parent terms: is a peptide and protein hormone signaling pathway; part of energy homeostasis pathway
Child terms with annotated genes: altered leptin system pathway (3)
